# Chromatin organisation > nucleosome remodeling > SWI/SNF chromatin remodeling complexes > SYD-associated complex

Organism: Solanum tuberosum
Source: MapMan bin assignment (Mercator4 v7, UniTato)

11 > 4 > 1 > 3 > 4 (4):
Soltu.DM.03G021760, Soltu.DM.04G006620, Soltu.DM.10G005290, Soltu.DM.11G007750

Chromatin organisation > nucleosome remodeling > SWI/SNF chromatin remodeling complexes > SYD-associated complex > SMARCA component *(SYD) (1):
- Soltu.DM.11G018160

11 > 4 > 1 > 3 > 2 (1):
Soltu.DM.01G049290

11 > 4 > 1 > 3 > 3 (2):
Soltu.DM.03G000400 Soltu.DM.09G025470

Chromatin organisation > nucleosome remodeling > SWI/SNF chromatin remodeling complexes > SYD-associated complex > component *(SYS1/2/3) (3):
- Soltu.DM.12G013200
- Soltu.DM.03G029370
- Soltu.DM.06G025520

Identifier: 11.4.1.3
Parent bin: Chromatin organisation > nucleosome remodeling > SWI/SNF chromatin remodeling complexes
Child terms with annotated genes: 11 > 4 > 1 > 3 > 4 (4); Chromatin organisation > nucleosome remodeling > SWI/SNF chromatin remodeling complexes > SYD-associated complex > SMARCA component *(SYD) (1); 11 > 4 > 1 > 3 > 2 (1); 11 > 4 > 1 > 3 > 3 (2); Chromatin organisation > nucleosome remodeling > SWI/SNF chromatin remodeling complexes > SYD-associated complex > component *(SYS1/2/3) (3)
